Clusters of the STRING functional association network
Organism: Aegilops tauschii

OTU-like cysteine protease, and Peptidase C19, ubiquitin carboxyl-terminal hydrolase: A0A452XGK4 (USP domain-containing protein); A0A452XWW7 (Uncharacterized protein); A0A452ZIG7 (USP domain-containing protein); A0A453BWS3 (OTU domain-containing protein); A0A453BY66 (OTU domain-containing protein); A0A453DD96 (OTU domain-containing protein); A0A453FD83 (DUF1794 domain-containing protein); A0A453G438 (OTU domain-containing protein); A0A453H4J1 (Ubiquitin carboxyl-terminal hydrolase); A0A453I3I2 (S-acyltransferase); A0A453IF83 (OTU domain-containing protein); A0A453IFI5 (Josephin domain-containing protein); A0A453JTJ0 (OTU domain-containing protein); A0A453KN48 (Uncharacterized protein); A0A453L0K5 (Uncharacterized protein); A0A453LAK4 (Uncharacterized protein); A0A453LAN2 (Uncharacterized protein); A0A453MK27 (OTU domain-containing protein); A0A453MZC7 (OTU domain-containing protein); A0A453NGH5 (OTU domain-containing protein); A0A453PB45 (Ubiquitin carboxyl-terminal hydrolase); A0A453PS25 (Uncharacterized protein); A0A453Q348 (OTU domain-containing protein); A0A453QWH2 (Exostosin domain-containing protein); A0A453QZK5 (TPT domain-containing protein); A0A453RLX9 (Ubiquitinyl hydrolase 1); A0A453RPF8 (Uncharacterized protein); A0A453RSA0 (Uncharacterized protein); A0A453SYG1 (OTU domain-containing protein); A0A453T3I5 (Uncharacterized protein)
OTU-like cysteine protease, and Ubiquitin carboxyl-terminal hydrolase: A0A452XGK4 (USP domain-containing protein); A0A452XWW7 (Uncharacterized protein); A0A453BWS3 (OTU domain-containing protein); A0A453BY66 (OTU domain-containing protein); A0A453DD96 (OTU domain-containing protein); A0A453G438 (OTU domain-containing protein); A0A453H4J1 (Ubiquitin carboxyl-terminal hydrolase); A0A453IF83 (OTU domain-containing protein); A0A453JTJ0 (OTU domain-containing protein); A0A453KN48 (Uncharacterized protein); A0A453L0K5 (Uncharacterized protein); A0A453LAK4 (Uncharacterized protein); A0A453LAN2 (Uncharacterized protein); A0A453MK27 (OTU domain-containing protein); A0A453MZC7 (OTU domain-containing protein); A0A453NGH5 (OTU domain-containing protein); A0A453PB45 (Ubiquitin carboxyl-terminal hydrolase); A0A453Q348 (OTU domain-containing protein); A0A453QZK5 (TPT domain-containing protein); A0A453RLX9 (Ubiquitinyl hydrolase 1); A0A453RPF8 (Uncharacterized protein); A0A453SYG1 (OTU domain-containing protein); A0A453T3I5 (Uncharacterized protein)
OTU-like cysteine protease, and CRT-like, chloroquine-resistance transporter-like: A0A453BWS3 (OTU domain-containing protein); A0A453BY66 (OTU domain-containing protein); A0A453DD96 (OTU domain-containing protein); A0A453G438 (OTU domain-containing protein); A0A453IF83 (OTU domain-containing protein); A0A453JTJ0 (OTU domain-containing protein); A0A453LAK4 (Uncharacterized protein); A0A453MK27 (OTU domain-containing protein); A0A453MZC7 (OTU domain-containing protein); A0A453NGH5 (OTU domain-containing protein); A0A453QZK5 (TPT domain-containing protein); A0A453RPF8 (Uncharacterized protein); A0A453SYG1 (OTU domain-containing protein)
Mitochondrial electron transport, NADH to ubiquinone, and NADH:ubiquinone oxidoreductase, subunit 1, conserved site: A0A452ZHX8 (Uncharacterized protein); A0A452ZN85 (Oxidored_q6 domain-containing protein); A0A453BL68 (Uncharacterized protein); A0A453H7S6 (Uncharacterized protein); A0A453LX72 (Uncharacterized protein)
OTU-like cysteine protease: A0A453BY66 (OTU domain-containing protein); A0A453DD96 (OTU domain-containing protein); A0A453G438 (OTU domain-containing protein); A0A453IF83 (OTU domain-containing protein); A0A453JTJ0 (OTU domain-containing protein); A0A453SYG1 (OTU domain-containing protein)
Ubiquitin carboxyl-terminal hydrolase, and OTU-like cysteine protease: A0A452XGK4 (USP domain-containing protein); A0A452XWW7 (Uncharacterized protein); A0A453H4J1 (Ubiquitin carboxyl-terminal hydrolase); A0A453KN48 (Uncharacterized protein); A0A453L0K5 (Uncharacterized protein); A0A453LAN2 (Uncharacterized protein); A0A453PB45 (Ubiquitin carboxyl-terminal hydrolase); A0A453Q348 (OTU domain-containing protein); A0A453RLX9 (Ubiquitinyl hydrolase 1); A0A453T3I5 (Uncharacterized protein)
MYND finger, and Ubiquitin carboxyl-terminal hydrolase: A0A453L0K5 (Uncharacterized protein); A0A453LAN2 (Uncharacterized protein); A0A453PB45 (Ubiquitin carboxyl-terminal hydrolase); A0A453RLX9 (Ubiquitinyl hydrolase 1); A0A453T3I5 (Uncharacterized protein)
Mixed, incl. SUMOylation of SUMOylation proteins, and Ubiquitin specific protease, conserved site: A0A452XGM1 (Ubiquitinyl hydrolase 1); A0A452ZBN2 (USP domain-containing protein); A0A453A363 (USP domain-containing protein); A0A453A3C9 (USP domain-containing protein); A0A453ALB4 (Uncharacterized protein); A0A453D5C1 (DNA topoisomerase I); A0A453FHT7 (Uncharacterized protein); A0A453G6W3 (Uncharacterized protein); A0A453GBI7 (RING-type domain-containing protein); A0A453I952 (Uncharacterized protein); A0A453IV10 (Uncharacterized protein); A0A453L7F7 (RING-type domain-containing protein); A0A453M6K7 (RING-type domain-containing protein); A0A453QSZ2 (Uncharacterized protein); A0A453RC18 (Uncharacterized protein); A0A453RIV9 (WLM domain-containing protein)
SUMOylation of SUMOylation proteins, and Ubiquitin specific protease, conserved site: A0A452XGM1 (Ubiquitinyl hydrolase 1); A0A452ZBN2 (USP domain-containing protein); A0A453A363 (USP domain-containing protein); A0A453A3C9 (USP domain-containing protein); A0A453ALB4 (Uncharacterized protein); A0A453FHT7 (Uncharacterized protein); A0A453G6W3 (Uncharacterized protein); A0A453GBI7 (RING-type domain-containing protein); A0A453I952 (Uncharacterized protein); A0A453L7F7 (RING-type domain-containing protein); A0A453RC18 (Uncharacterized protein)
Ubiquitin carboxyl-terminal hydrolase, and SUMOylation of SUMOylation proteins: A0A452ZBN2 (USP domain-containing protein); A0A453A3C9 (USP domain-containing protein); A0A453ALB4 (Uncharacterized protein); A0A453GBI7 (RING-type domain-containing protein); A0A453I952 (Uncharacterized protein); A0A453RC18 (Uncharacterized protein)
Mixed, incl. PUB domain, and DNA topoisomerase I: A0A453D5C1 (DNA topoisomerase I); A0A453IV10 (Uncharacterized protein); A0A453M6K7 (RING-type domain-containing protein); A0A453QSZ2 (Uncharacterized protein); A0A453RIV9 (WLM domain-containing protein)
Protein Sip5/DA2, and E3 ubiquitin ligase BIG BROTHER-like: A0A453LFV1 (RING-type domain-containing protein); A0A453NTZ5 (RING-type domain-containing protein); A0A453NV11 (Uncharacterized protein); A0A453QQY3 (Uncharacterized protein); A0A453RQB1 (RING-type domain-containing protein)
Mixed, incl. Triose-phosphate Transporter family, and Putative lipopolysaccharide-modifying enzyme.: A0A452XQ12 (Uncharacterized protein); A0A452XST4 (TPT domain-containing protein); A0A452XZT7 (Uncharacterized protein); A0A452Y3J4 (TPT domain-containing protein); A0A452YP87 (TPT domain-containing protein); A0A452ZES2 (TPT domain-containing protein); A0A452ZUB0 (Uncharacterized protein); A0A453APB1 (TPT domain-containing protein); A0A453APD2 (TPT domain-containing protein); A0A453B3X2 (Uncharacterized protein); A0A453BDN6 (TPT domain-containing protein); A0A453CFI3 (CAP10 domain-containing protein); A0A453CKY0 (Fe2OG dioxygenase domain-containing protein); A0A453D8K2 (EamA domain-containing protein); A0A453E3M5 (TPT domain-containing protein); A0A453EX75 (Uncharacterized protein); A0A453EXV4 (Uncharacterized protein); A0A453F4G5 (F-box domain-containing protein); A0A453FR29 (TPT domain-containing protein); A0A453G3D7 (DUF971 domain-containing protein); A0A453H1Y8 (EVE domain-containing protein); A0A453H9R8 (TPT domain-containing protein); A0A453IMF6 (TPT domain-containing protein); A0A453J606 (Fe2OG dioxygenase domain-containing protein); A0A453J6A9 (Ubiquitin-like domain-containing protein); A0A453J6I9 (Uncharacterized protein); A0A453J7D3 (Uncharacterized protein); A0A453KB96 (TPT domain-containing protein); A0A453KBT3 (TPT domain-containing protein); A0A453KJE5 (START domain-containing protein); A0A453KL65 (TPT domain-containing protein); A0A453KXP1 (RING-type domain-containing protein); A0A453LZY4 (GLTP domain-containing protein); A0A453MPQ0 (WAT1-related protein); A0A453NPD7 (Ubiquitin_4 domain-containing protein); A0A453NSP3 (Uncharacterized protein); A0A453NTK0 (Uncharacterized protein); A0A453NWQ8 (Uncharacterized protein); A0A453P340 (TPT domain-containing protein); A0A453PG99 (TPT domain-containing protein); A0A453PU04 (HTH myb-type domain-containing protein); A0A453QQE8 (TPT domain-containing protein); A0A453QVW8 (ParB domain-containing protein); A0A453QW79 (TPT domain-containing protein); A0A453RCU9 (TPT domain-containing protein); A0A453RIU7 (Uncharacterized protein); A0A453RML8 (HTH myb-type domain-containing protein); A0A453RUJ5 (TPT domain-containing protein); A0A453S3R1 (CAP10 domain-containing protein); A0A453S463 (TPT domain-containing protein); A0A453S4W4 (CAP10 domain-containing protein); A0A453SLL6 (CAP10 domain-containing protein); A0A453SQH9 (DUF1336 domain-containing protein); A0A453SV35 (Uncharacterized protein)
Mixed, incl. Triose-phosphate Transporter family, and Putative lipopolysaccharide-modifying enzyme.: A0A452XQ12 (Uncharacterized protein); A0A452XST4 (TPT domain-containing protein); A0A452XZT7 (Uncharacterized protein); A0A452Y3J4 (TPT domain-containing protein); A0A452YP87 (TPT domain-containing protein); A0A452ZES2 (TPT domain-containing protein); A0A453APB1 (TPT domain-containing protein); A0A453APD2 (TPT domain-containing protein); A0A453B3X2 (Uncharacterized protein); A0A453BDN6 (TPT domain-containing protein); A0A453CFI3 (CAP10 domain-containing protein); A0A453CKY0 (Fe2OG dioxygenase domain-containing protein); A0A453D8K2 (EamA domain-containing protein); A0A453E3M5 (TPT domain-containing protein); A0A453EXV4 (Uncharacterized protein); A0A453F4G5 (F-box domain-containing protein); A0A453FR29 (TPT domain-containing protein); A0A453H9R8 (TPT domain-containing protein); A0A453IMF6 (TPT domain-containing protein); A0A453J606 (Fe2OG dioxygenase domain-containing protein); A0A453J6A9 (Ubiquitin-like domain-containing protein); A0A453J6I9 (Uncharacterized protein); A0A453J7D3 (Uncharacterized protein); A0A453KB96 (TPT domain-containing protein); A0A453KBT3 (TPT domain-containing protein); A0A453KJE5 (START domain-containing protein); A0A453KL65 (TPT domain-containing protein); A0A453KXP1 (RING-type domain-containing protein); A0A453LZY4 (GLTP domain-containing protein); A0A453MPQ0 (WAT1-related protein); A0A453NSP3 (Uncharacterized protein); A0A453NTK0 (Uncharacterized protein); A0A453NWQ8 (Uncharacterized protein); A0A453P340 (TPT domain-containing protein); A0A453PG99 (TPT domain-containing protein); A0A453QQE8 (TPT domain-containing protein); A0A453QVW8 (ParB domain-containing protein); A0A453QW79 (TPT domain-containing protein); A0A453RCU9 (TPT domain-containing protein); A0A453RUJ5 (TPT domain-containing protein); A0A453S3R1 (CAP10 domain-containing protein); A0A453S463 (TPT domain-containing protein); A0A453S4W4 (CAP10 domain-containing protein); A0A453SLL6 (CAP10 domain-containing protein); A0A453SQH9 (DUF1336 domain-containing protein); A0A453SV35 (Uncharacterized protein)
Triose-phosphate Transporter family, and Putative lipopolysaccharide-modifying enzyme.: A0A452XQ12 (Uncharacterized protein); A0A452XST4 (TPT domain-containing protein); A0A452XZT7 (Uncharacterized protein); A0A452Y3J4 (TPT domain-containing protein); A0A452YP87 (TPT domain-containing protein); A0A452ZES2 (TPT domain-containing protein); A0A453APB1 (TPT domain-containing protein); A0A453APD2 (TPT domain-containing protein); A0A453B3X2 (Uncharacterized protein); A0A453BDN6 (TPT domain-containing protein); A0A453CFI3 (CAP10 domain-containing protein); A0A453CKY0 (Fe2OG dioxygenase domain-containing protein); A0A453D8K2 (EamA domain-containing protein); A0A453E3M5 (TPT domain-containing protein); A0A453F4G5 (F-box domain-containing protein); A0A453FR29 (TPT domain-containing protein); A0A453H9R8 (TPT domain-containing protein); A0A453IMF6 (TPT domain-containing protein); A0A453J606 (Fe2OG dioxygenase domain-containing protein); A0A453J7D3 (Uncharacterized protein); A0A453KB96 (TPT domain-containing protein); A0A453KBT3 (TPT domain-containing protein); A0A453KJE5 (START domain-containing protein); A0A453KL65 (TPT domain-containing protein); A0A453LZY4 (GLTP domain-containing protein); A0A453MPQ0 (WAT1-related protein); A0A453NWQ8 (Uncharacterized protein); A0A453P340 (TPT domain-containing protein); A0A453PG99 (TPT domain-containing protein); A0A453QQE8 (TPT domain-containing protein); A0A453QVW8 (ParB domain-containing protein); A0A453QW79 (TPT domain-containing protein); A0A453RCU9 (TPT domain-containing protein); A0A453RUJ5 (TPT domain-containing protein); A0A453S3R1 (CAP10 domain-containing protein); A0A453S463 (TPT domain-containing protein); A0A453S4W4 (CAP10 domain-containing protein); A0A453SLL6 (CAP10 domain-containing protein); A0A453SQH9 (DUF1336 domain-containing protein); A0A453SV35 (Uncharacterized protein)
Triose-phosphate Transporter family, and UAA transporter family: A0A452XQ12 (Uncharacterized protein); A0A452XST4 (TPT domain-containing protein); A0A452XZT7 (Uncharacterized protein); A0A452YP87 (TPT domain-containing protein); A0A452ZES2 (TPT domain-containing protein); A0A453APB1 (TPT domain-containing protein); A0A453APD2 (TPT domain-containing protein); A0A453BDN6 (TPT domain-containing protein); A0A453D8K2 (EamA domain-containing protein); A0A453E3M5 (TPT domain-containing protein); A0A453F4G5 (F-box domain-containing protein); A0A453FR29 (TPT domain-containing protein); A0A453H9R8 (TPT domain-containing protein); A0A453IMF6 (TPT domain-containing protein); A0A453J7D3 (Uncharacterized protein); A0A453KB96 (TPT domain-containing protein); A0A453KL65 (TPT domain-containing protein); A0A453LZY4 (GLTP domain-containing protein); A0A453MPQ0 (WAT1-related protein); A0A453P340 (TPT domain-containing protein); A0A453PG99 (TPT domain-containing protein); A0A453QQE8 (TPT domain-containing protein); A0A453QVW8 (ParB domain-containing protein); A0A453QW79 (TPT domain-containing protein); A0A453RCU9 (TPT domain-containing protein); A0A453RUJ5 (TPT domain-containing protein); A0A453S463 (TPT domain-containing protein); A0A453SV35 (Uncharacterized protein)
Triose-phosphate Transporter family, and SLC35B1-4/HUT1: A0A452XQ12 (Uncharacterized protein); A0A452XZT7 (Uncharacterized protein); A0A452YP87 (TPT domain-containing protein); A0A453APB1 (TPT domain-containing protein); A0A453APD2 (TPT domain-containing protein); A0A453BDN6 (TPT domain-containing protein); A0A453D8K2 (EamA domain-containing protein); A0A453E3M5 (TPT domain-containing protein); A0A453H9R8 (TPT domain-containing protein); A0A453IMF6 (TPT domain-containing protein); A0A453J7D3 (Uncharacterized protein); A0A453KL65 (TPT domain-containing protein); A0A453LZY4 (GLTP domain-containing protein); A0A453P340 (TPT domain-containing protein); A0A453PG99 (TPT domain-containing protein); A0A453QQE8 (TPT domain-containing protein); A0A453QW79 (TPT domain-containing protein); A0A453RCU9 (TPT domain-containing protein); A0A453RUJ5 (TPT domain-containing protein); A0A453S463 (TPT domain-containing protein); A0A453SV35 (Uncharacterized protein)
Triose-phosphate Transporter family, and SLC35B1-4/HUT1: A0A452XQ12 (Uncharacterized protein); A0A452XZT7 (Uncharacterized protein); A0A452YP87 (TPT domain-containing protein); A0A453BDN6 (TPT domain-containing protein); A0A453D8K2 (EamA domain-containing protein); A0A453E3M5 (TPT domain-containing protein); A0A453H9R8 (TPT domain-containing protein); A0A453IMF6 (TPT domain-containing protein); A0A453J7D3 (Uncharacterized protein); A0A453KL65 (TPT domain-containing protein); A0A453P340 (TPT domain-containing protein); A0A453PG99 (TPT domain-containing protein); A0A453QQE8 (TPT domain-containing protein); A0A453RUJ5 (TPT domain-containing protein); A0A453S463 (TPT domain-containing protein); A0A453SV35 (Uncharacterized protein)
Transport of nucleotide sugars, and Phosphoglycerate transmembrane transport: A0A452XQ12 (Uncharacterized protein); A0A452XZT7 (Uncharacterized protein); A0A452YP87 (TPT domain-containing protein); A0A453H9R8 (TPT domain-containing protein); A0A453J7D3 (Uncharacterized protein); A0A453KL65 (TPT domain-containing protein); A0A453PG99 (TPT domain-containing protein); A0A453QQE8 (TPT domain-containing protein); A0A453RUJ5 (TPT domain-containing protein); A0A453SV35 (Uncharacterized protein)
SLC35B1-4/HUT1, and GDP-mannose transmembrane transport: A0A452XQ12 (Uncharacterized protein); A0A452XZT7 (Uncharacterized protein); A0A453H9R8 (TPT domain-containing protein); A0A453J7D3 (Uncharacterized protein); A0A453QQE8 (TPT domain-containing protein)
Mixed, incl. Putative lipopolysaccharide-modifying enzyme., and Protein ENHANCED DISEASE RESISTANCE 2-like: A0A452Y3J4 (TPT domain-containing protein); A0A453B3X2 (Uncharacterized protein); A0A453CFI3 (CAP10 domain-containing protein); A0A453CKY0 (Fe2OG dioxygenase domain-containing protein); A0A453J606 (Fe2OG dioxygenase domain-containing protein); A0A453KBT3 (TPT domain-containing protein); A0A453KJE5 (START domain-containing protein); A0A453NWQ8 (Uncharacterized protein); A0A453S3R1 (CAP10 domain-containing protein); A0A453S4W4 (CAP10 domain-containing protein); A0A453SLL6 (CAP10 domain-containing protein); A0A453SQH9 (DUF1336 domain-containing protein)
Putative lipopolysaccharide-modifying enzyme., and START domain: A0A452Y3J4 (TPT domain-containing protein); A0A453CFI3 (CAP10 domain-containing protein); A0A453KBT3 (TPT domain-containing protein); A0A453KJE5 (START domain-containing protein); A0A453S3R1 (CAP10 domain-containing protein); A0A453SLL6 (CAP10 domain-containing protein)
Mixed, incl. Coenzyme A transport, and Protein of unknown function DUF674: A0A453EXV4 (Uncharacterized protein); A0A453J6A9 (Ubiquitin-like domain-containing protein); A0A453J6I9 (Uncharacterized protein); A0A453KXP1 (RING-type domain-containing protein); A0A453NSP3 (Uncharacterized protein); A0A453NTK0 (Uncharacterized protein)
Mixed, incl. SNRNP25, ubiquitin-like domain, and GBBH-like, N-terminal domain superfamily: A0A453G3D7 (DUF971 domain-containing protein); A0A453H1Y8 (EVE domain-containing protein); A0A453NPD7 (Ubiquitin_4 domain-containing protein); A0A453PU04 (HTH myb-type domain-containing protein); A0A453RIU7 (Uncharacterized protein); A0A453RML8 (HTH myb-type domain-containing protein)
Mixed, incl. Deoxynucleoside kinase, and Extrinsic component of plastid thylakoid membrane: A0A452XEN2 (NADH-ubiquinone oxidoreductase chain 3); A0A452YPN8 (Complex1_30kDa domain-containing protein); A0A453DJM9 (Proton_antipo_M domain-containing protein); A0A453E7D3 (Uncharacterized protein); A0A453G1U7 (dNK domain-containing protein); A0A453I3L0 (NAD(P)-bd_dom domain-containing protein); A0A453LGR8 (Acyl carrier protein); A0A453NSU6 (Uncharacterized protein); A0A453P258 (Proton_antipo_M domain-containing protein); A0A453S6Z5 (WRKY domain-containing protein)
Mixed, incl. Protein C2-DOMAIN ABA-RELATED, and Lipid droplet formation: A0A452XBD5 (SAP30_Sin3_bdg domain-containing protein); A0A452Y462 (TPT domain-containing protein); A0A452YNK2 (AB hydrolase-1 domain-containing protein); A0A453BFP3 (C2 domain-containing protein); A0A453BFR9 (C2 domain-containing protein); A0A453BKQ3 (DDE Tnp4 domain-containing protein); A0A453BMG5 (Protein kinase domain-containing protein); A0A453BPV3 (C2 domain-containing protein); A0A453BQ73 (C2 domain-containing protein); A0A453D670 (C2 domain-containing protein); A0A453DHH0 (C2 domain-containing protein); A0A453E9M1 (Uncharacterized protein); A0A453EBK2 (TPT domain-containing protein); A0A453GLJ1 (Uncharacterized protein); A0A453HR03 (Uncharacterized protein); A0A453J7X3 (AB hydrolase-1 domain-containing protein); A0A453JBM9 (C2 domain-containing protein); A0A453JK71 (F-box domain-containing protein); A0A453JLN4 (Uncharacterized protein); A0A453JMZ1 (Uncharacterized protein); A0A453K3Y6 (Uncharacterized protein); A0A453KBX9 (BZIP domain-containing protein); A0A453KH73 (Uncharacterized protein); A0A453LG00 (Uncharacterized protein); A0A453P5U9 (C2 domain-containing protein); A0A453PL22 (Uncharacterized protein); A0A453Q3G0 (C2 domain-containing protein); A0A453S2B5 (Uncharacterized protein)
Mixed, incl. Deoxynucleoside kinase, and Extrinsic component of plastid thylakoid membrane: A0A452YPN8 (Complex1_30kDa domain-containing protein); A0A453G1U7 (dNK domain-containing protein); A0A453I3L0 (NAD(P)-bd_dom domain-containing protein); A0A453LGR8 (Acyl carrier protein); A0A453S6Z5 (WRKY domain-containing protein)
Mixed, incl. Lipid droplet formation, and Integral membrane protein DUF92: A0A452XBD5 (SAP30_Sin3_bdg domain-containing protein); A0A452YNK2 (AB hydrolase-1 domain-containing protein); A0A453D670 (C2 domain-containing protein); A0A453E9M1 (Uncharacterized protein); A0A453GLJ1 (Uncharacterized protein); A0A453HR03 (Uncharacterized protein); A0A453J7X3 (AB hydrolase-1 domain-containing protein); A0A453JK71 (F-box domain-containing protein); A0A453K3Y6 (Uncharacterized protein); A0A453KBX9 (BZIP domain-containing protein); A0A453KH73 (Uncharacterized protein); A0A453LG00 (Uncharacterized protein); A0A453S2B5 (Uncharacterized protein)
Lipid droplet formation, and Integral membrane protein DUF92: A0A452XBD5 (SAP30_Sin3_bdg domain-containing protein); A0A453E9M1 (Uncharacterized protein); A0A453GLJ1 (Uncharacterized protein); A0A453HR03 (Uncharacterized protein); A0A453K3Y6 (Uncharacterized protein); A0A453LG00 (Uncharacterized protein)
Plant bZIP transcription factors, and Alpha/beta hydrolase fold: A0A452YNK2 (AB hydrolase-1 domain-containing protein); A0A453J7X3 (AB hydrolase-1 domain-containing protein); A0A453KBX9 (BZIP domain-containing protein); A0A453KH73 (Uncharacterized protein); A0A453S2B5 (Uncharacterized protein)
Mixed, incl. Protein C2-DOMAIN ABA-RELATED, and Phosphoenolpyruvate transport: A0A452Y462 (TPT domain-containing protein); A0A453BFP3 (C2 domain-containing protein); A0A453BFR9 (C2 domain-containing protein); A0A453BKQ3 (DDE Tnp4 domain-containing protein); A0A453BMG5 (Protein kinase domain-containing protein); A0A453BPV3 (C2 domain-containing protein); A0A453DHH0 (C2 domain-containing protein); A0A453EBK2 (TPT domain-containing protein); A0A453JBM9 (C2 domain-containing protein); A0A453JLN4 (Uncharacterized protein); A0A453JMZ1 (Uncharacterized protein); A0A453P5U9 (C2 domain-containing protein)
Protein C2-DOMAIN ABA-RELATED, and PRC1 complex: A0A453BFP3 (C2 domain-containing protein); A0A453BFR9 (C2 domain-containing protein); A0A453BKQ3 (DDE Tnp4 domain-containing protein); A0A453BMG5 (Protein kinase domain-containing protein); A0A453DHH0 (C2 domain-containing protein); A0A453JBM9 (C2 domain-containing protein)
Mixed, incl. Magnesium ion transmembrane transport, and Reticulon: A0A452YSR8 (Magnesium transporter); A0A453AYV4 (t-SNARE coiled-coil homology domain-containing protein); A0A453B6T1 (RRM domain-containing protein); A0A453BTY0 (Probable magnesium transporter); A0A453CCC0 (Magnesium transporter); A0A453CX79 (F-box domain-containing protein); A0A453D0R3 (MATH domain-containing protein); A0A453DCT9 (Reticulon-like protein); A0A453DMG8 (Probable magnesium transporter); A0A453EIW4 (Reticulon-like protein); A0A453G1N1 (Probable magnesium transporter); A0A453G7J4 (Probable magnesium transporter); A0A453G985 (Magnesium transporter); A0A453H366 (Magnesium transporter); A0A453HJZ4 (Probable magnesium transporter); A0A453I5L9 (Reticulon-like protein); A0A453J6A2 (AAI domain-containing protein); A0A453JCW6 (GLTP domain-containing protein); A0A453KG80 (Uncharacterized protein); A0A453LRU9 (Magnesium transporter); A0A453N3S3 (START domain-containing protein); A0A453NUF7 (Probable magnesium transporter); A0A453NYJ3 (Probable magnesium transporter); A0A453RV17 (LETM1 domain-containing protein); A0A453S0K2 (BTB domain-containing protein); A0A453S3N5 (GLTP domain-containing protein); A0A453S6U8 (Uncharacterized protein); A0A453SH05 (Uncharacterized protein); A0A453T4S9 (Magnesium transporter); A0A453T7Z4 (Probable magnesium transporter)
